# Chromatin organisation > DNA methylation > RNA-independent DNA methylation > ASI1-AIPP1-EDM2 chromatin silencing regulator complex > component ASI1/IBM2

Organism: Daucus carota
Source: MapMan bin assignment (PLAZA 5.0)

Genes assigned to this bin (3):
- DCAR_016251
- DCAR_004511
- DCAR_007690

Identifier: 12.5.2.5.1
Parent bin: Chromatin organisation > DNA methylation > RNA-independent DNA methylation > ASI1-AIPP1-EDM2 chromatin silencing regulator complex
